One subsystem of EMBL GEMs Mesonia mobilis DSM 19841, a genome-scale metabolic model of Mesonia mobilis DSM 19841: 14 reactions and 14 genes.
The model file names no subsystems; reactions are grouped by the subsystem or pathway that their identifiers have in BiGG, VMH, KEGG or MetaCyc, so a group may be only a fragment of its pathway.

1. Phosphoribosylpyrophosphate synthetase, EC 2.7.6.1
   ATP + Alpha-D-Ribose 5-phosphate ⇌ AMP + H+ + 5-Phospho-alpha-D-ribose 1-diphosphate  (cytosol)
   Genes: IE046_RS09710 [WP_008616396_1] or IE046_RS00680 [WP_027884807_1]

2. ATP phosphoribosyltransferase, EC 2.4.2.17
   ATP + 5-Phospho-alpha-D-ribose 1-diphosphate → Diphosphate + 1-(5-Phosphoribosyl)-ATP  (cytosol)
   Genes: hisG [WP_027884055_1]

3. Phosphoribosyl-ATP pyrophosphatase, EC 3.6.1.31
   H2O + 1-(5-Phosphoribosyl)-ATP → H+ + Diphosphate + 1-(5-Phosphoribosyl)-AMP  (cytosol)
   Genes: hisIE [WP_027884048_1] or hisD [WP_027884054_1]

4. Phosphoribosyl-AMP cyclohydrolase, EC 3.5.4.19
   H2O + 1-(5-Phosphoribosyl)-AMP → 1-(5-Phosphoribosyl)-5-[(5-phosphoribosylamino)methylideneamino]imidazole-4-carboxamide  (cytosol)
   Genes: hisIE [WP_027884048_1] or hisD [WP_027884054_1]

5. 1-(5-phosphoribosyl)-5-[(5-phosphoribosylamino)methylideneamino)imidazole-4-carboxamide isomerase, EC 5.3.1.16
   1-(5-Phosphoribosyl)-5-[(5-phosphoribosylamino)methylideneamino]imidazole-4-carboxamide ⇌ 5-[(5-phospho-1-deoxyribulos-1-ylamino)methylideneamino]-1-(5-phosphoribosyl)imidazole-4-carboxamide  (cytosol)
   Genes: hisA [WP_027884050_1]

6. Imidazole-glycerol-3-phosphate synthase, EC 4.1.3.-
   L-Glutamine + 5-[(5-phospho-1-deoxyribulos-1-ylamino)methylideneamino]-1-(5-phosphoribosyl)imidazole-4-carboxamide → 5-Amino-1-(5-Phospho-D-ribosyl)imidazole-4-carboxamide + D-erythro-1-(Imidazol-4-yl)glycerol 3-phosphate + L-Glutamate + H+  (cytosol)
   Genes: hisF [WP_027884049_1]

7. Imidazoleglycerol-phosphate dehydratase, EC 4.2.1.19
   D-erythro-1-(Imidazol-4-yl)glycerol 3-phosphate → H2O + 3-(Imidazol-4-yl)-2-oxopropyl phosphate  (cytosol)
   Genes: hisB [WP_027884052_1]

8. Histidinol-phosphate transaminase, EC 2.6.1.9
   L-Glutamate + 3-(Imidazol-4-yl)-2-oxopropyl phosphate → 2-Oxoglutarate + L-Histidinol phosphate  (cytosol)
   Genes: hisC [WP_027884053_1]

9. Histidinol-phosphatase, EC 3.1.3.15
   H2O + L-Histidinol phosphate → L-Histidinol + Phosphate  (cytosol)
   Genes: hisB [WP_027884052_1]

10. Histidinol dehydrogenase, EC 1.1.1.23
   H2O + L-Histidinol + 2 Nicotinamide adenine dinucleotide → 3 H+ + L-Histidine + 2 Nicotinamide adenine dinucleotide - reduced  (cytosol)
   Genes: hisD [WP_027884054_1]

11. Histidase r, EC 4.3.1.3
   L-Histidine → Ammonium + Urocanate  (cytosol)
   Genes: hutH [WP_027883864_1]

12. Urocanase, EC 4.2.1.49
   H2O + Urocanate → 4-Imidazolone-5-propanoate  (cytosol)
   Genes: hutU [WP_027885998_1]

13. Imidazolonepropionase, EC 3.5.2.7
   H2O + 4-Imidazolone-5-propanoate → H+ + N-Formimidoyl-L-glutamate  (cytosol)
   Genes: hutI [WP_027885601_1]

14. Formimidoylglutamase, EC 3.5.3.8
   H+ + H2O + N-Formimidoyl-L-glutamate → L-Glutamate + Formamide  (cytosol)
   Genes: IE046_RS14030 [WP_027885602_1] or IE046_RS01630 [WP_027885937_1]

Subsystem: Histidine metabolism